Organism: Malus domestica
Source: MapMan bin assignment (PLAZA 5.0)

Exocyst complex recruiting factor (3):
MD08G1162500, MD15G1138800, MD15G1348000

Regulatory protein (8):
MD09G1177200, MD02G1062500, MD13G1256500, MD04G1045400, MD15G1190300, MD16G1092400, MD17G1149100, MD13G1091800

Regulatory protein (2):
MD10G1282700, MD05G1303500

MapMan bin: Cytoskeleton organisation > microtubular network > microtubule dynamics > cortical microtubule organisation
Identifier: 20.1.5.4
Parent bin: Cytoskeleton organisation > microtubular network > microtubule dynamics
Child terms with annotated genes: Cytoskeleton organisation > microtubular network > microtubule dynamics > cortical microtubule organisation > Exocyst complex recruiting factor (VETH) (3); Cytoskeleton organisation > microtubular network > microtubule dynamics > cortical microtubule organisation > regulatory protein (CORD) (8); Cytoskeleton organisation > microtubular network > microtubule dynamics > cortical microtubule organisation > regulatory protein (IPGA) (2)
